16bestgem Scytosiphon promiscuus MALE, a genome-scale metabolic model of Scytosiphon promiscuus: subsystems with one or two reactions (part 6 of 11)

ipsdienol biosynthesis
- prenyl diphosphate + 3-methylbut-3-en-1-yl diphosphate → geranyl diphosphate + diphosphate in the cytosol. prenyltransferase, encoded by (S_promiscuus_M_contig7_17177_1) or (S_promiscuus_M_contig5_14733_1) or (S_promiscuus_M_contig6_16557_1) or (S_promiscuus_M_contig23_6828_1) or (S_promiscuus_M_contig3_8977_1) or (S_promiscuus_M_contig8_18200_1) or (S_promiscuus_M_contig2_5465_1) or (S_promiscuus_M_contig32_10246_1) or (S_promiscuus_M_contig6_15980_1) or (S_promiscuus_M_contig22_6422_1) or (S_promiscuus_M_contig10_752_1) or (S_promiscuus_M_contig15_3287_1) or (S_promiscuus_M_contig19_4616_1) or (S_promiscuus_M_contig30_9818_1) or (S_promiscuus_M_contig13_2198_1) or (S_promiscuus_M_contig71_17610_1) or (S_promiscuus_M_contig9_18798_1) or (S_promiscuus_M_contig17_4034_1) or (S_promiscuus_M_contig56_15713_1) or (S_promiscuus_M_contig18_4175_1) or (S_promiscuus_M_contig28_8184_1) or (S_promiscuus_M_contig30_9818_1 and S_promiscuus_M_contig6_16557_1) or (S_promiscuus_M_contig31_9924_1) or (S_promiscuus_M_contig38_11776_1) or (S_promiscuus_M_contig42_13168_1) or (S_promiscuus_M_contig7_17347_1) or (S_promiscuus_M_contig6_16398_1) or (S_promiscuus_M_contig2_5248_1) or (S_promiscuus_M_contig4_12029_1) or (S_promiscuus_M_contig20_5874_1).

(3S)-linalool biosynthesis
- prenyl diphosphate + 3-methylbut-3-en-1-yl diphosphate → geranyl diphosphate + diphosphate in the cytosol. prenyltransferase, encoded by (S_promiscuus_M_contig7_17177_1) or (S_promiscuus_M_contig5_14733_1) or (S_promiscuus_M_contig6_16557_1) or (S_promiscuus_M_contig23_6828_1) or (S_promiscuus_M_contig3_8977_1) or (S_promiscuus_M_contig8_18200_1) or (S_promiscuus_M_contig2_5465_1) or (S_promiscuus_M_contig32_10246_1) or (S_promiscuus_M_contig6_15980_1) or (S_promiscuus_M_contig22_6422_1) or (S_promiscuus_M_contig10_752_1) or (S_promiscuus_M_contig15_3287_1) or (S_promiscuus_M_contig19_4616_1) or (S_promiscuus_M_contig30_9818_1) or (S_promiscuus_M_contig13_2198_1) or (S_promiscuus_M_contig71_17610_1) or (S_promiscuus_M_contig9_18798_1) or (S_promiscuus_M_contig17_4034_1) or (S_promiscuus_M_contig56_15713_1) or (S_promiscuus_M_contig18_4175_1) or (S_promiscuus_M_contig28_8184_1) or (S_promiscuus_M_contig30_9818_1 and S_promiscuus_M_contig6_16557_1) or (S_promiscuus_M_contig31_9924_1) or (S_promiscuus_M_contig38_11776_1) or (S_promiscuus_M_contig42_13168_1) or (S_promiscuus_M_contig7_17347_1) or (S_promiscuus_M_contig6_16398_1) or (S_promiscuus_M_contig2_5248_1) or (S_promiscuus_M_contig4_12029_1) or (S_promiscuus_M_contig20_5874_1).

(3R)-linalool biosynthesis
- prenyl diphosphate + 3-methylbut-3-en-1-yl diphosphate → geranyl diphosphate + diphosphate in the cytosol. prenyltransferase, encoded by (S_promiscuus_M_contig7_17177_1) or (S_promiscuus_M_contig5_14733_1) or (S_promiscuus_M_contig6_16557_1) or (S_promiscuus_M_contig23_6828_1) or (S_promiscuus_M_contig3_8977_1) or (S_promiscuus_M_contig8_18200_1) or (S_promiscuus_M_contig2_5465_1) or (S_promiscuus_M_contig32_10246_1) or (S_promiscuus_M_contig6_15980_1) or (S_promiscuus_M_contig22_6422_1) or (S_promiscuus_M_contig10_752_1) or (S_promiscuus_M_contig15_3287_1) or (S_promiscuus_M_contig19_4616_1) or (S_promiscuus_M_contig30_9818_1) or (S_promiscuus_M_contig13_2198_1) or (S_promiscuus_M_contig71_17610_1) or (S_promiscuus_M_contig9_18798_1) or (S_promiscuus_M_contig17_4034_1) or (S_promiscuus_M_contig56_15713_1) or (S_promiscuus_M_contig18_4175_1) or (S_promiscuus_M_contig28_8184_1) or (S_promiscuus_M_contig30_9818_1 and S_promiscuus_M_contig6_16557_1) or (S_promiscuus_M_contig31_9924_1) or (S_promiscuus_M_contig38_11776_1) or (S_promiscuus_M_contig42_13168_1) or (S_promiscuus_M_contig7_17347_1) or (S_promiscuus_M_contig6_16398_1) or (S_promiscuus_M_contig2_5248_1) or (S_promiscuus_M_contig4_12029_1) or (S_promiscuus_M_contig20_5874_1).

preQ0 biosynthesis
- GTP + H2O → H+ + formate + 7,8-dihydroneopterin 3'-triphosphate in the cytosol. GTP 7,8-8,9-dihydrolase, encoded by S_promiscuus_M_contig13_2600_1.

tetrahydromonapterin biosynthesis
- GTP + H2O → H+ + formate + 7,8-dihydroneopterin 3'-triphosphate in the cytosol. GTP 7,8-8,9-dihydrolase, encoded by S_promiscuus_M_contig13_2600_1.

L-arginine degradation X (arginine monooxygenase pathway)
- 4-guanidinobutyramide + H2O → ammonium + 4-guanidinobutanoate in the cytosol. 4-Guanidinobutanamide amidohydrolase, encoded by (S_promiscuus_M_contig14_3028_1) or (S_promiscuus_M_contig42_13258_1) or (S_promiscuus_M_contig4_12220_1).

guanine and guanosine salvage II
- guanosine + H2O → D-ribofuranose + guanine in the cytosol. guanosine hydrolase, encoded by (S_promiscuus_M_contig5_14620_1 and S_promiscuus_M_contig5_14621_1) or (S_promiscuus_M_contig4_12260_1) or (S_promiscuus_M_contig26_7648_1).
- guanine + 5-phospho-α-D-ribose 1-diphosphate → GMP + diphosphate in the cytosol. GMP:pyrophosphate phosphoribosyltransferase, encoded by S_promiscuus_M_contig2_5128_1.

guanine and guanosine salvage
- guanine + 5-phospho-α-D-ribose 1-diphosphate → GMP + diphosphate in the cytosol. GMP:pyrophosphate phosphoribosyltransferase, encoded by S_promiscuus_M_contig2_5128_1.

6-hydroxymethyl-dihydropterin diphosphate biosynthesis II (Methanocaldococcus)
- D-erythro-7,8-dihydroneopterin → glycolaldehyde + 6-(hydroxymethyl)-7,8-dihydropterin in the cytosol. 2-Amino-4-hydroxy-6-(D-erythro-1,2,3-trihydroxypropyl)-7,8-, encoded by S_promiscuus_M_contig5_14987_1.
- 6-(hydroxymethyl)-7,8-dihydropterin + ATP → H+ + (7,8-dihydropterin-6-yl)methyl diphosphate + AMP in the cytosol. ATP:2-amino-4-hydroxy-6-hydroxymethyl-7,8-dihydropteridine, encoded by S_promiscuus_M_contig5_14987_1.

tetrahydromethanopterin biosynthesis
- D-erythro-7,8-dihydroneopterin → glycolaldehyde + 6-(hydroxymethyl)-7,8-dihydropterin in the cytosol. 2-Amino-4-hydroxy-6-(D-erythro-1,2,3-trihydroxypropyl)-7,8-, encoded by S_promiscuus_M_contig5_14987_1.
- 6-[1-hydroxyethyl]-7-methyl-7,8-dihydropterin + ATP → AMP + [1-(2-amino-7-methyl-4-oxo-7,8-dihydro-3H-pteridin-6-yl)]ethyl diphosphate + H+ in the cytosol. RXN-15733, encoded by S_promiscuus_M_contig5_14987_1.

6-hydroxymethyl-dihydropterin diphosphate biosynthesis V (Pyrococcus)
- 6-(hydroxymethyl)-7,8-dihydropterin + ATP → H+ + (7,8-dihydropterin-6-yl)methyl diphosphate + AMP in the cytosol. ATP:2-amino-4-hydroxy-6-hydroxymethyl-7,8-dihydropteridine, encoded by S_promiscuus_M_contig5_14987_1.

tetrahydrofolate biosynthesis II
- (7,8-dihydropterin-6-yl)methyl diphosphate + 4-aminobenzoate → 7,8-dihydropteroate + diphosphate in the cytosol. 2-Amino-4-hydroxy-6-hydroxymethyl-7,8-dihydropteridine-, encoded by S_promiscuus_M_contig5_14987_1.
- L-glutamate + tetrahydropteroate + ATP → 5,6,7,8-tetrahydrofolate + phosphate + ADP + H+ in the cytosol. RXN2DNV-43, encoded by (S_promiscuus_M_contig24_7169_1) or (S_promiscuus_M_contig4_12216_1).

heme a biosynthesis
- protoheme + (2E,6E)-farnesyl diphosphate + H2O → ferroheme o + diphosphate in the cytosol. heme o biosynthesis, encoded by S_promiscuus_M_contig22_6422_1.

acyl carrier protein activation
- all apo-acyl carrier proteins + coenzyme A → adenosine 3',5'-bisphosphate + all holo-acyl carrier proteins + H+ in the cytosol. holo-[acyl-carrier-protein] synthase, encoded by (S_promiscuus_M_contig3_9131_1) or (S_promiscuus_M_contig36_11040_1).

acyl carrier protein metabolism
- all apo-acyl carrier proteins + coenzyme A → adenosine 3',5'-bisphosphate + all holo-acyl carrier proteins + H+ in the cytosol. holo-[acyl-carrier-protein] synthase, encoded by (S_promiscuus_M_contig3_9131_1) or (S_promiscuus_M_contig36_11040_1).

cytochrome c biogenesis (system III type)
- protoheme + an apo-[c-type cytochrome] with reduced L-cysteine residues → a c-type cytochrome in the cytosol. cytochrome c heme-lyase, encoded by (S_promiscuus_M_contig6_16336_1) or (S_promiscuus_M_contig9_18799_1).

cytochrome c biogenesis (system II type)
- protoheme + an apo-[c-type cytochrome] with reduced L-cysteine residues → a c-type cytochrome in the cytosol. cytochrome c heme-lyase, encoded by (S_promiscuus_M_contig6_16336_1) or (S_promiscuus_M_contig9_18799_1).

coenzyme B biosynthesis
- cis-homoaconitate + H2O → (1R,2S)-homoisocitrate in the cytosol. Homoisocitrate hydro-lyase, encoded by (S_promiscuus_M_contig1_167_1) or (S_promiscuus_M_contig33_10452_1).

L-methionine biosynthesis III
- 5-methyltetrahydropteroyl tri-L-glutamate + L-homocysteine → tetrahydropteroyl tri-L-glutamate + L-methionine in the cytosol. 5-methyltetrahydropteroyltri-L-glutamate:L-homocysteine S-methyltransferase, encoded by (S_promiscuus_M_contig7_17048_1) or (S_promiscuus_M_contig3_9488_1).
- a 5-methyltetrahydrofolate + L-homocysteine → L-methionine + a tetrahydrofolate in the cytosol. 5-Methyltetrahydrofolate:L-homocysteine S-methyltransferase, encoded by (S_promiscuus_M_contig3_9488_1) or (S_promiscuus_M_contig7_17048_1).

L-threonine biosynthesis
- L-homoserine + ATP → O-phospho-L-homoserine + ADP + H+ in the cytosol. ATP:L-homoserine O-phosphotransferase, encoded by (S_promiscuus_M_contig5_14452_1) or (S_promiscuus_M_contig10_1289_1).
- O-phospho-L-homoserine + H2O → L-threonine + phosphate in the cytosol. O-Phospho-L-homoserine phospho-lyase (adding water), encoded by S_promiscuus_M_contig1_181_1.

dhurrin degradation
- (S)-4-hydroxymandelonitrile → 4-hydroxybenzaldehyde + hydrogen cyanide in the cytosol. 4-Hydroxymandelonitrile hydroxybenzaldehyde-lyase, encoded by S_promiscuus_M_contig35_10882_1.

mevalonate degradation
- (S)-3-hydroxy-3-methylglutaryl-CoA → acetoacetate + acetyl-CoA in the cytosol. (S)-3-Hydroxy-3-methylglutaryl-CoA acetoacetate-lyase, encoded by (S_promiscuus_M_contig14_3072_1) or (S_promiscuus_M_contig55_15617_1).

ferrichrome A biosynthesis
- acetoacetyl-CoA + H2O + acetyl-CoA ⇌ H+ + coenzyme A + (S)-3-hydroxy-3-methylglutaryl-CoA in the cytosol. (S)-3-Hydroxy-3-methylglutaryl-CoA acetoacetyl-CoA-lyase, encoded by (S_promiscuus_M_contig3_9054_1) or (S_promiscuus_M_contig19_4487_1) or (S_promiscuus_M_contig18_4278_1) or (S_promiscuus_M_contig3_9053_1) or (S_promiscuus_M_contig3_9053_1 and S_promiscuus_M_contig3_9054_1) or (S_promiscuus_M_contig19_4487_1 and S_promiscuus_M_contig18_4278_1) or (S_promiscuus_M_contig6_15957_1).
- (S)-3-hydroxy-3-methylglutaryl-CoA ⇌ H2O + 3-methylglutaconyl-CoA in the cytosol. (S)-3-Hydroxy-3-methylglutaryl-CoA hydro-lyase, encoded by (S_promiscuus_M_contig6_16309_1) or (S_promiscuus_M_contig39_11923_1) or (S_promiscuus_M_contig21_6090_1).

L-serine biosynthesis II
- D-glycerate + NAD(P)+ ⇌ hydroxypyruvate + NAD(P)H + H+ in the cytosol. hydroxypyruvate reductase, encoded by (S_promiscuus_M_contig10_747_1) or (S_promiscuus_M_contig7_17466_1) or (S_promiscuus_M_contig1_520_1).

2,3-dihydroxybenzoate biosynthesis
- chorismate ⇌ isochorismate in the cytosol. Chorismate hydroxymutase, encoded by (S_promiscuus_M_contig10_899_1) or (S_promiscuus_M_contig1_622_1) or (S_promiscuus_M_contig20_5868_1).

salicylate biosynthesis I
- chorismate ⇌ isochorismate in the cytosol. Chorismate hydroxymutase, encoded by (S_promiscuus_M_contig10_899_1) or (S_promiscuus_M_contig1_622_1) or (S_promiscuus_M_contig20_5868_1).

salicylate biosynthesis II
- chorismate ⇌ isochorismate in the cytosol. Chorismate hydroxymutase, encoded by (S_promiscuus_M_contig10_899_1) or (S_promiscuus_M_contig1_622_1) or (S_promiscuus_M_contig20_5868_1).

3,6-anhydro-alpha-L-galactopyranose degradation
- 2-dehydro-3-deoxy-D-gluconate 6-phosphate → D-glyceraldehyde 3-phosphate + pyruvate in the cytosol. 2-dehydro-3-deoxy-D-gluconate-6-phosphate, encoded by S_promiscuus_M_contig15_3251_1.

4-deoxy-L-threo-hex-4-enopyranuronate degradation
- 2-dehydro-3-deoxy-D-gluconate 6-phosphate → D-glyceraldehyde 3-phosphate + pyruvate in the cytosol. 2-dehydro-3-deoxy-D-gluconate-6-phosphate, encoded by S_promiscuus_M_contig15_3251_1.

Entner-Doudoroff shunt
- 2-dehydro-3-deoxy-D-gluconate 6-phosphate → D-glyceraldehyde 3-phosphate + pyruvate in the cytosol. 2-dehydro-3-deoxy-D-gluconate-6-phosphate, encoded by S_promiscuus_M_contig15_3251_1.

D-glucosaminate degradation
- 2-dehydro-3-deoxy-D-gluconate 6-phosphate → D-glyceraldehyde 3-phosphate + pyruvate in the cytosol. 2-dehydro-3-deoxy-D-gluconate-6-phosphate, encoded by S_promiscuus_M_contig15_3251_1.

D-galacturonate degradation I
- 2-dehydro-3-deoxy-D-gluconate 6-phosphate → D-glyceraldehyde 3-phosphate + pyruvate in the cytosol. 2-dehydro-3-deoxy-D-gluconate-6-phosphate, encoded by S_promiscuus_M_contig15_3251_1.

D-fructuronate degradation
- 2-dehydro-3-deoxy-D-gluconate 6-phosphate → D-glyceraldehyde 3-phosphate + pyruvate in the cytosol. 2-dehydro-3-deoxy-D-gluconate-6-phosphate, encoded by S_promiscuus_M_contig15_3251_1.

3-hydroxy-4-methyl-anthranilate biosynthesis I
- L-kynurenine + dioxygen + NADPH + H+ → 3-hydroxy-L-kynurenine + H2O + NADP+ in the cytosol. Kynurenine 3-monooxygenase, encoded by (S_promiscuus_M_contig6_16233_1) or (S_promiscuus_M_contig7_17338_1) or (S_promiscuus_M_contig2_5553_1) or (S_promiscuus_M_contig1_481_1) or (S_promiscuus_M_contig7_17164_1) or (S_promiscuus_M_contig6_16551_1) or (S_promiscuus_M_contig1_629_1 and S_promiscuus_M_contig16_3620_1) or (S_promiscuus_M_contig34_10583_1 and S_promiscuus_M_contig1_629_1 and S_promiscuus_M_contig34_10582_1 and S_promiscuus_M_contig16_3620_1) or (S_promiscuus_M_contig34_10583_1 and S_promiscuus_M_contig34_10582_1) or (S_promiscuus_M_contig1_465_1 and S_promiscuus_M_contig1_469_1 and S_promiscuus_M_contig1_470_1).
- dioxygen + L-tryptophan → N-Formyl-L-kynurenine in the cytosol. D-tryptophan:oxygen 2,3-oxidoreductase (decyclizing), encoded by S_promiscuus_M_contig45_13720_1.

L-tryptophan degradation to 2-amino-3-carboxymuconate semialdehyde
- L-kynurenine + dioxygen + NADPH + H+ → 3-hydroxy-L-kynurenine + H2O + NADP+ in the cytosol. Kynurenine 3-monooxygenase, encoded by (S_promiscuus_M_contig6_16233_1) or (S_promiscuus_M_contig7_17338_1) or (S_promiscuus_M_contig2_5553_1) or (S_promiscuus_M_contig1_481_1) or (S_promiscuus_M_contig7_17164_1) or (S_promiscuus_M_contig6_16551_1) or (S_promiscuus_M_contig1_629_1 and S_promiscuus_M_contig16_3620_1) or (S_promiscuus_M_contig34_10583_1 and S_promiscuus_M_contig1_629_1 and S_promiscuus_M_contig34_10582_1 and S_promiscuus_M_contig16_3620_1) or (S_promiscuus_M_contig34_10583_1 and S_promiscuus_M_contig34_10582_1) or (S_promiscuus_M_contig1_465_1 and S_promiscuus_M_contig1_469_1 and S_promiscuus_M_contig1_470_1).
- dioxygen + L-tryptophan → N-Formyl-L-kynurenine in the cytosol. D-tryptophan:oxygen 2,3-oxidoreductase (decyclizing), encoded by S_promiscuus_M_contig45_13720_1.

3-hydroxy-4-methyl-anthranilate biosynthesis II
- L-kynurenine + dioxygen + NADPH + H+ → 3-hydroxy-L-kynurenine + H2O + NADP+ in the cytosol. Kynurenine 3-monooxygenase, encoded by (S_promiscuus_M_contig6_16233_1) or (S_promiscuus_M_contig7_17338_1) or (S_promiscuus_M_contig2_5553_1) or (S_promiscuus_M_contig1_481_1) or (S_promiscuus_M_contig7_17164_1) or (S_promiscuus_M_contig6_16551_1) or (S_promiscuus_M_contig1_629_1 and S_promiscuus_M_contig16_3620_1) or (S_promiscuus_M_contig34_10583_1 and S_promiscuus_M_contig1_629_1 and S_promiscuus_M_contig34_10582_1 and S_promiscuus_M_contig16_3620_1) or (S_promiscuus_M_contig34_10583_1 and S_promiscuus_M_contig34_10582_1) or (S_promiscuus_M_contig1_465_1 and S_promiscuus_M_contig1_469_1 and S_promiscuus_M_contig1_470_1).
- dioxygen + L-tryptophan → N-Formyl-L-kynurenine in the cytosol. D-tryptophan:oxygen 2,3-oxidoreductase (decyclizing), encoded by S_promiscuus_M_contig45_13720_1.

CMP-legionaminate biosynthesis I
- β-D-fructofuranose 6-phosphate + L-glutamine ⇌ D-glucosamine 6-phosphate + L-glutamate in the cytosol. D-fructose-6-phosphate amidotransferase, encoded by (S_promiscuus_M_contig37_11395_1) or (S_promiscuus_M_contig14_2952_1) or (S_promiscuus_M_contig1_694_1) or (S_promiscuus_M_contig14_2952_1 and S_promiscuus_M_contig37_11395_1) or (S_promiscuus_M_contig22_6301_1).

methylglyoxal degradation V
- (S)-lactate + 2 an oxidized c-type cytochrome → pyruvate + 2 a reduced c-type cytochrome + 2 H+ in the cytosol. (S)-lactate:ferricytochrome-c 2-oxidoreductase, encoded by (S_promiscuus_M_contig13_2609_1) or (S_promiscuus_M_contig2_4879_1).

L-arabinose degradation II
- xylitol + NADP+ ⇌ L-xylulose + NADPH + H+ in the cytosol. Xylitol:NADP+ 4-oxidoreductase (L-xylulose-forming), encoded by (S_promiscuus_M_contig4_12319_1 and S_promiscuus_M_contig4_12318_1) or (S_promiscuus_M_contig27_8066_1) or (S_promiscuus_M_contig4_12318_1) or (S_promiscuus_M_contig27_8066_1 and S_promiscuus_M_contig4_12319_1 and S_promiscuus_M_contig4_12318_1) or (S_promiscuus_M_contig21_6257_1 and S_promiscuus_M_contig21_6269_1).

lanosterol biosynthesis
- (3S)-2,3-epoxy-2,3-dihydrosqualene → lanosterol in the cytosol. (S)-2,3-Epoxysqualene mutase (cyclizing, lanosterol-forming), encoded by S_promiscuus_M_contig26_7526_1.

divinyl ether biosynthesis II
- dioxygen + linoleate → (13S)-HPODE in the cytosol. Linoleate:oxygen 13-oxidoreductase, encoded by (S_promiscuus_M_contig19_4483_1) or (S_promiscuus_M_contig4_12229_1) or (S_promiscuus_M_contig4_12408_1).

traumatin and (Z)-3-hexen-1-yl acetate biosynthesis
- dioxygen + linoleate → (13S)-HPODE in the cytosol. Linoleate:oxygen 13-oxidoreductase, encoded by (S_promiscuus_M_contig19_4483_1) or (S_promiscuus_M_contig4_12229_1) or (S_promiscuus_M_contig4_12408_1).
- dioxygen + α-linolenate → 13(S)-HPOTE in the cytosol. rxn07659, encoded by (S_promiscuus_M_contig4_12229_1) or (S_promiscuus_M_contig19_4483_1) or (S_promiscuus_M_contig4_12408_1).

fatty acid biosynthesis (plant mitochondria)
- malonyl-CoA + a soluble [acyl-carrier protein] → coenzyme A + a malonyl-[acp] in the cytosol. malonyl-ACP:[acyl-carrier-protein] transferase, encoded by S_promiscuus_M_contig20_5946_1.

mupirocin biosynthesis
- malonyl-CoA + a soluble [acyl-carrier protein] → coenzyme A + a malonyl-[acp] in the cytosol. malonyl-ACP:[acyl-carrier-protein] transferase, encoded by S_promiscuus_M_contig20_5946_1.

tetracenomycin C biosynthesis
- H+ + malonyl-CoA → CO2 + acetyl-CoA in the cytosol. Malonyl-CoA carboxy-lyase, encoded by (S_promiscuus_M_contig32_10262_1) or (S_promiscuus_M_contig19_4483_1).

crotonyl-CoA/ethylmalonyl-CoA/hydroxybutyryl-CoA cycle (engineered)
- acetyl-CoA + H2O + glyoxylate → (S)-malate + coenzyme A + H+ in the cytosol. L-Malate glyoxylate-lyase (CoA-acetylating), encoded by S_promiscuus_M_contig5_14646_1.
- (R)-methylmalonyl-CoA ⇌ succinyl-CoA in the cytosol. (R)-2-Methyl-3-oxopropanoyl-CoA CoA-carbonylmutase, encoded by (S_promiscuus_M_contig5_14602_1) or (S_promiscuus_M_contig39_11844_1) or (S_promiscuus_M_contig4_12003_1) or (S_promiscuus_M_contig3_9213_1) or (S_promiscuus_M_contig4_12672_1) or (S_promiscuus_M_contig28_8323_1) or (S_promiscuus_M_contig40_12812_1) or (S_promiscuus_M_contig2_5118_1) or (S_promiscuus_M_contig44_13530_1).

D-mannose degradation I
- D-mannopyranose 6-phosphate ⇌ β-D-fructofuranose 6-phosphate in the cytosol. D-mannose-6-phosphate aldose-ketose-isomerase, encoded by (S_promiscuus_M_contig8_18256_1) or (S_promiscuus_M_contig13_2444_1) or (S_promiscuus_M_contig8_18206_1) or (S_promiscuus_M_contig7_17410_1) or (S_promiscuus_M_contig7_17412_1) or (S_promiscuus_M_contig7_17410_1 and S_promiscuus_M_contig7_17412_1 and S_promiscuus_M_contig13_2445_1 and S_promiscuus_M_contig8_18256_1 and S_promiscuus_M_contig13_2444_1) or (S_promiscuus_M_contig21_6187_1).

beta-1,4-D-mannosyl-N-acetyl-D-glucosamine degradation
- α-D-mannose 1-phosphate ⇌ D-mannopyranose 6-phosphate in the cytosol. D-Mannose 6-phosphate 1,6-phosphomutase, encoded by (S_promiscuus_M_contig29_8579_1) or (S_promiscuus_M_contig6_16420_1).
- D-mannopyranose 6-phosphate ⇌ β-D-fructofuranose 6-phosphate in the cytosol. D-mannose-6-phosphate aldose-ketose-isomerase, encoded by (S_promiscuus_M_contig8_18256_1) or (S_promiscuus_M_contig13_2444_1) or (S_promiscuus_M_contig8_18206_1) or (S_promiscuus_M_contig7_17410_1) or (S_promiscuus_M_contig7_17412_1) or (S_promiscuus_M_contig7_17410_1 and S_promiscuus_M_contig7_17412_1 and S_promiscuus_M_contig13_2445_1 and S_promiscuus_M_contig8_18256_1 and S_promiscuus_M_contig13_2444_1) or (S_promiscuus_M_contig21_6187_1).

mannitol degradation II
- D-mannopyranose 6-phosphate ⇌ β-D-fructofuranose 6-phosphate in the cytosol. D-mannose-6-phosphate aldose-ketose-isomerase, encoded by (S_promiscuus_M_contig8_18256_1) or (S_promiscuus_M_contig13_2444_1) or (S_promiscuus_M_contig8_18206_1) or (S_promiscuus_M_contig7_17410_1) or (S_promiscuus_M_contig7_17412_1) or (S_promiscuus_M_contig7_17410_1 and S_promiscuus_M_contig7_17412_1 and S_promiscuus_M_contig13_2445_1 and S_promiscuus_M_contig8_18256_1 and S_promiscuus_M_contig13_2444_1) or (S_promiscuus_M_contig21_6187_1).

mannitol biosynthesis
- D-mannopyranose 6-phosphate ⇌ β-D-fructofuranose 6-phosphate in the cytosol. D-mannose-6-phosphate aldose-ketose-isomerase, encoded by (S_promiscuus_M_contig8_18256_1) or (S_promiscuus_M_contig13_2444_1) or (S_promiscuus_M_contig8_18206_1) or (S_promiscuus_M_contig7_17410_1) or (S_promiscuus_M_contig7_17412_1) or (S_promiscuus_M_contig7_17410_1 and S_promiscuus_M_contig7_17412_1 and S_promiscuus_M_contig13_2445_1 and S_promiscuus_M_contig8_18256_1 and S_promiscuus_M_contig13_2444_1) or (S_promiscuus_M_contig21_6187_1).

PWY3O-1743
- D-mannopyranose 6-phosphate ⇌ β-D-fructofuranose 6-phosphate in the cytosol. D-mannose-6-phosphate aldose-ketose-isomerase, encoded by (S_promiscuus_M_contig8_18256_1) or (S_promiscuus_M_contig13_2444_1) or (S_promiscuus_M_contig8_18206_1) or (S_promiscuus_M_contig7_17410_1) or (S_promiscuus_M_contig7_17412_1) or (S_promiscuus_M_contig7_17410_1 and S_promiscuus_M_contig7_17412_1 and S_promiscuus_M_contig13_2445_1 and S_promiscuus_M_contig8_18256_1 and S_promiscuus_M_contig13_2444_1) or (S_promiscuus_M_contig21_6187_1).

1,5-anhydrofructose degradation
- D-mannopyranose 6-phosphate ⇌ β-D-fructofuranose 6-phosphate in the cytosol. D-mannose-6-phosphate aldose-ketose-isomerase, encoded by (S_promiscuus_M_contig8_18256_1) or (S_promiscuus_M_contig13_2444_1) or (S_promiscuus_M_contig8_18206_1) or (S_promiscuus_M_contig7_17410_1) or (S_promiscuus_M_contig7_17412_1) or (S_promiscuus_M_contig7_17410_1 and S_promiscuus_M_contig7_17412_1 and S_promiscuus_M_contig13_2445_1 and S_promiscuus_M_contig8_18256_1 and S_promiscuus_M_contig13_2444_1) or (S_promiscuus_M_contig21_6187_1).
- α-D-glucose 6-phosphate ⇌ β-D-fructofuranose 6-phosphate in the cytosol. beta-D-Glucose 6-phosphate ketol-isomerase, encoded by (S_promiscuus_M_contig18_4293_1) or (S_promiscuus_M_contig46_13898_1) or (S_promiscuus_M_contig12_1845_1) or (S_promiscuus_M_contig21_6187_1) or (S_promiscuus_M_contig12_1845_1 and S_promiscuus_M_contig46_13898_1).

L-cysteine degradation III
- a reduced thioredoxin + 2-oxo-3-sulfanylpropanoate → pyruvate + hydrogen sulfide + an oxidized thioredoxin in the cytosol. 3-mercaptopyruvate:cyanide sulfurtransferase, encoded by (S_promiscuus_M_contig37_11443_1) or (S_promiscuus_M_contig23_6699_1) or (S_promiscuus_M_contig13_2569_1) or (S_promiscuus_M_contig11_1574_1).

phenylmercury acetate degradation
- Hg2+ + NADPH → Hg0 + NADP+ + H+ in the cytosol. Hg:NADP+ oxidoreductase, encoded by S_promiscuus_M_contig7_17378_1.

conversion of succinate to propanoate
- (R)-methylmalonyl-CoA ⇌ succinyl-CoA in the cytosol. (R)-2-Methyl-3-oxopropanoyl-CoA CoA-carbonylmutase, encoded by (S_promiscuus_M_contig5_14602_1) or (S_promiscuus_M_contig39_11844_1) or (S_promiscuus_M_contig4_12003_1) or (S_promiscuus_M_contig3_9213_1) or (S_promiscuus_M_contig4_12672_1) or (S_promiscuus_M_contig28_8323_1) or (S_promiscuus_M_contig40_12812_1) or (S_promiscuus_M_contig2_5118_1) or (S_promiscuus_M_contig44_13530_1).

propanoyl CoA degradation I
- (R)-methylmalonyl-CoA ⇌ succinyl-CoA in the cytosol. (R)-2-Methyl-3-oxopropanoyl-CoA CoA-carbonylmutase, encoded by (S_promiscuus_M_contig5_14602_1) or (S_promiscuus_M_contig39_11844_1) or (S_promiscuus_M_contig4_12003_1) or (S_promiscuus_M_contig3_9213_1) or (S_promiscuus_M_contig4_12672_1) or (S_promiscuus_M_contig28_8323_1) or (S_promiscuus_M_contig40_12812_1) or (S_promiscuus_M_contig2_5118_1) or (S_promiscuus_M_contig44_13530_1).
- ATP + propanoyl-CoA + hydrogencarbonate ⇌ H+ + (S)-methylmalonyl-CoA + phosphate + ADP in the cytosol. Propanoyl-CoA:carbon-dioxide ligase (ADP-forming), encoded by (S_promiscuus_M_contig2_5530_1) or (S_promiscuus_M_contig57_15786_1) or (S_promiscuus_M_contig9_19088_1) or (S_promiscuus_M_contig39_11903_1) or (S_promiscuus_M_contig17_3926_1 and S_promiscuus_M_contig17_3927_1) or (S_promiscuus_M_contig2_5530_1 and S_promiscuus_M_contig2_5418_1) or (S_promiscuus_M_contig31_9952_1) or (S_promiscuus_M_contig10_905_1) or (S_promiscuus_M_contig42_13169_1).

S-methyl-5'-thioadenosine degradation IV
- S-methyl-5'-thioadenosine + H2O → 5-(methylsulfanyl)-D-ribose + adenine in the cytosol. Methylthioadenosine methylthioribohydrolase, encoded by S_promiscuus_M_contig26_7648_1.

S-methyl-L-methionine cycle
- S-methyl-L-methionine + L-homocysteine → H+ + 2 L-methionine in the cytosol. Homocysteine Methyltransferase, encoded by (S_promiscuus_M_contig10_1082_1) or (S_promiscuus_M_contig10_1226_1) or (S_promiscuus_M_contig48_14102_1 and S_promiscuus_M_contig48_14100_1 and S_promiscuus_M_contig48_14101_1) or (S_promiscuus_M_contig8_18438_1 and S_promiscuus_M_contig48_14102_1 and S_promiscuus_M_contig48_14100_1 and S_promiscuus_M_contig48_14101_1) or (S_promiscuus_M_contig8_18438_1) or (S_promiscuus_M_contig48_14102_1) or (S_promiscuus_M_contig48_14100_1 and S_promiscuus_M_contig48_14101_1) or (S_promiscuus_M_contig48_14103_1).

mRNA capping I
- a diphospho-5'-ribonucleotide-[mRNA] + GTP + H+ → a 5'-(5'-triphosphoguanosine)-(nucleotide)-[mRNA] + diphosphate in the cytosol. GTP:mRNA guanylyltransferase, encoded by (S_promiscuus_M_contig6_15983_1) or (S_promiscuus_M_contig4_12399_1).
- S-adenosyl-L-methionine + a 5'-(5'-triphosphoguanosine)-(nucleotide)-[mRNA] → S-adenosyl-L-homocysteine + a 5'-(N7-methyl 5'-triphosphoguanosine)-(ribonucleotide)-[mRNA] in the cytosol. S-adenosyl-L-methionine:mRNA (guanine-7-N-)-methyltransferase, encoded by (S_promiscuus_M_contig19_4703_1) or (S_promiscuus_M_contig16_3746_1) or (S_promiscuus_M_contig52_15302_1).

di-myo-inositol phosphate biosynthesis
- D-glucopyranose 6-phosphate → 1D-myo-inositol 3-monophosphate in the cytosol. 1D-myo-inositol-3-phosphate lyase (isomerizing), encoded by (S_promiscuus_M_contig3_9480_1) or (S_promiscuus_M_contig14_2925_1).

phosphatidylinositol biosynthesis I (bacteria)
- D-glucopyranose 6-phosphate → 1D-myo-inositol 3-monophosphate in the cytosol. 1D-myo-inositol-3-phosphate lyase (isomerizing), encoded by (S_promiscuus_M_contig3_9480_1) or (S_promiscuus_M_contig14_2925_1).
- a 1-phosphatidyl-1D-myo-inositol 3-phosphate + H2O → a 1-phosphatidyl-1D-myo-inositol + phosphate in the cytosol. 1-phosphatidyl-1D-myo-inositol-3-phosphate 3-phosphohydrolase, encoded by (S_promiscuus_M_contig20_5881_1) or (S_promiscuus_M_contig8_18416_1) or (S_promiscuus_M_contig56_15696_1) or (S_promiscuus_M_contig8_18206_1) or (S_promiscuus_M_contig22_6418_1) or (S_promiscuus_M_contig56_15688_1) or (S_promiscuus_M_contig6_16214_1) or (S_promiscuus_M_contig14_3071_1) or (S_promiscuus_M_contig58_15813_1) or (S_promiscuus_M_contig14_3019_1) or (S_promiscuus_M_contig56_15691_1) or (S_promiscuus_M_contig27_7902_1) or (S_promiscuus_M_contig14_3095_1 and S_promiscuus_M_contig10_1294_1) or (S_promiscuus_M_contig46_13843_1) or (S_promiscuus_M_contig1_576_1) or (S_promiscuus_M_contig50_15026_1).

mycothiol biosynthesis
- D-glucopyranose 6-phosphate → 1D-myo-inositol 3-monophosphate in the cytosol. 1D-myo-inositol-3-phosphate lyase (isomerizing), encoded by (S_promiscuus_M_contig3_9480_1) or (S_promiscuus_M_contig14_2925_1).
- deacetylmycothiol + acetyl-CoA → mycothiol + H+ + coenzyme A in the cytosol. MshD, encoded by S_promiscuus_M_contig3_9099_1.

myo-inositol biosynthesis
- D-glucopyranose 6-phosphate → 1D-myo-inositol 3-monophosphate in the cytosol. 1D-myo-inositol-3-phosphate lyase (isomerizing), encoded by (S_promiscuus_M_contig3_9480_1) or (S_promiscuus_M_contig14_2925_1).
- 1D-myo-inositol 3-monophosphate + H2O → myo-inositol + phosphate in the cytosol. 1D-myo-Inositol 3-phosphate phosphahydrolase, encoded by (S_promiscuus_M_contig16_3477_1) or (S_promiscuus_M_contig9_19073_1) or (S_promiscuus_M_contig8_17917_1) or (S_promiscuus_M_contig5_14834_1) or (S_promiscuus_M_contig19_4461_1) or (S_promiscuus_M_contig35_10852_1) or (S_promiscuus_M_contig3_8870_1) or (S_promiscuus_M_contig6_16012_1) or (S_promiscuus_M_contig8_17917_1 and S_promiscuus_M_contig16_3477_1).

myo-inositol degradation I
- myo-inositol + NAD+ ⇌ scyllo-inosose + NADH + H+ in the cytosol. myo-Inositol:NAD+ 2-oxidoreductase, encoded by (S_promiscuus_M_contig28_8228_1 and S_promiscuus_M_contig20_5705_1) or (S_promiscuus_M_contig19_4532_1) or (S_promiscuus_M_contig20_5705_1) or (S_promiscuus_M_contig28_8228_1) or (S_promiscuus_M_contig26_7546_1 and S_promiscuus_M_contig2_5059_1).
- 3-oxopropanoate + coenzyme A + NAD+ → acetyl-CoA + CO2 + NADH in the cytosol. 3-Oxopropanoate:NAD+ oxidoreductase (decarboxylating,, encoded by (S_promiscuus_M_contig9_18880_1) or (S_promiscuus_M_contig32_10188_1) or (S_promiscuus_M_contig16_3444_1).

myo-inositol degradation II
- myo-inositol + NAD+ ⇌ scyllo-inosose + NADH + H+ in the cytosol. myo-Inositol:NAD+ 2-oxidoreductase, encoded by (S_promiscuus_M_contig28_8228_1 and S_promiscuus_M_contig20_5705_1) or (S_promiscuus_M_contig19_4532_1) or (S_promiscuus_M_contig20_5705_1) or (S_promiscuus_M_contig28_8228_1) or (S_promiscuus_M_contig26_7546_1 and S_promiscuus_M_contig2_5059_1).

myo-, chiro- and scyllo-inositol degradation
- myo-inositol + NAD+ ⇌ scyllo-inosose + NADH + H+ in the cytosol. myo-Inositol:NAD+ 2-oxidoreductase, encoded by (S_promiscuus_M_contig28_8228_1 and S_promiscuus_M_contig20_5705_1) or (S_promiscuus_M_contig19_4532_1) or (S_promiscuus_M_contig20_5705_1) or (S_promiscuus_M_contig28_8228_1) or (S_promiscuus_M_contig26_7546_1 and S_promiscuus_M_contig2_5059_1).
- 1D-chiro-inositol + NAD+ ⇌ 1-keto-D-chiro-inositol + NADH + H+ in the cytosol. 1D-chiro-inositol:NAD+ oxidoreductase, encoded by (S_promiscuus_M_contig19_4532_1) or (S_promiscuus_M_contig20_5705_1) or (S_promiscuus_M_contig28_8228_1 and S_promiscuus_M_contig20_5705_1).

streptomycin biosynthesis
- myo-inositol + NAD+ ⇌ scyllo-inosose + NADH + H+ in the cytosol. myo-Inositol:NAD+ 2-oxidoreductase, encoded by (S_promiscuus_M_contig28_8228_1 and S_promiscuus_M_contig20_5705_1) or (S_promiscuus_M_contig19_4532_1) or (S_promiscuus_M_contig20_5705_1) or (S_promiscuus_M_contig28_8228_1) or (S_promiscuus_M_contig26_7546_1 and S_promiscuus_M_contig2_5059_1).
- α-D-glucopyranose 1-phosphate ⇌ D-glucopyranose 6-phosphate in the cytosol. alpha-D-Glucose 1-phosphate 1,6-phosphomutase, encoded by (S_promiscuus_M_contig9_19002_1) or (S_promiscuus_M_contig23_6792_1) or (S_promiscuus_M_contig21_6187_1) or (S_promiscuus_M_contig74_17720_1) or (S_promiscuus_M_contig2_5103_1) or (S_promiscuus_M_contig6_16420_1).

NAD phosphorylation and dephosphorylation
- NAD+ + ATP → H+ + NADP+ + ADP in the cytosol. ATP:NAD+ 2'-phosphotransferase, encoded by (S_promiscuus_M_contig5_14814_1) or (S_promiscuus_M_contig28_8149_1) or (S_promiscuus_M_contig37_11337_1) or (S_promiscuus_M_contig29_8450_1) or (S_promiscuus_M_contig23_6881_1) or (S_promiscuus_M_contig3_9322_1) or (S_promiscuus_M_contig13_2577_1) or (S_promiscuus_M_contig30_9781_1).
- NADPH [cytosol] + NAD+ [cytosol] + H+ [cytosol] ⇌ NADP+ [cytosol] + NADH [cytosol] + H+ [extracellular]. TRANS-RXN0-277.cp, encoded by (S_promiscuus_M_contig2_5156_1) or (S_promiscuus_M_contig19_4374_1).

PWY-8148
- NAD+ + ATP → H+ + NADP+ + ADP in the cytosol. ATP:NAD+ 2'-phosphotransferase, encoded by (S_promiscuus_M_contig5_14814_1) or (S_promiscuus_M_contig28_8149_1) or (S_promiscuus_M_contig37_11337_1) or (S_promiscuus_M_contig29_8450_1) or (S_promiscuus_M_contig23_6881_1) or (S_promiscuus_M_contig3_9322_1) or (S_promiscuus_M_contig13_2577_1) or (S_promiscuus_M_contig30_9781_1).

NAD phosphorylation and transhydrogenation
- NAD+ + ATP → H+ + NADP+ + ADP in the cytosol. ATP:NAD+ 2'-phosphotransferase, encoded by (S_promiscuus_M_contig5_14814_1) or (S_promiscuus_M_contig28_8149_1) or (S_promiscuus_M_contig37_11337_1) or (S_promiscuus_M_contig29_8450_1) or (S_promiscuus_M_contig23_6881_1) or (S_promiscuus_M_contig3_9322_1) or (S_promiscuus_M_contig13_2577_1) or (S_promiscuus_M_contig30_9781_1).
- NADPH [cytosol] + NAD+ [cytosol] + H+ [cytosol] ⇌ NADP+ [cytosol] + NADH [cytosol] + H+ [extracellular]. TRANS-RXN0-277.cp, encoded by (S_promiscuus_M_contig2_5156_1) or (S_promiscuus_M_contig19_4374_1).

NADH to cytochrome bo oxidase electron transfer I
- NADH [cytosol] + a ubiquinone [cytosol] + 5 H+ [cytosol] ⇌ 4 H+ [extracellular] + NAD+ [cytosol] + a ubiquinol [cytosol]. NADH dehydrogenase (ubiquinone-8 ), encoded by (S_promiscuus_M_contig8_18013_1) or (S_promiscuus_M_contig8_18233_1) or (S_promiscuus_M_contig28_8150_1) or (S_promiscuus_M_contig49_14249_1) or (S_promiscuus_M_contig36_11118_1) or (S_promiscuus_M_contig18_4241_1) or (S_promiscuus_M_contig26_7535_1) or (S_promiscuus_M_contig60_16656_1) or (S_promiscuus_M_contig8_18209_1) or (S_promiscuus_M_contig32_10260_1) or (S_promiscuus_M_contig23_6824_1) or (S_promiscuus_M_contig18_4303_1) or (S_promiscuus_M_contig29_8497_1) or (S_promiscuus_M_contig19_4537_1) or (S_promiscuus_M_contig8_17840_1) or (S_promiscuus_M_contig19_4369_1) or (S_promiscuus_M_contig10_1183_1) or (S_promiscuus_M_contig9_19069_1) or (S_promiscuus_M_contig39_11824_1) or (S_promiscuus_M_contig3_9022_1) or (S_promiscuus_M_contig29_8497_1 and S_promiscuus_M_contig36_11062_1 and S_promiscuus_M_contig9_19069_1) or (S_promiscuus_M_contig98_19200_1) or (S_promiscuus_M_contig7_17505_1) or (S_promiscuus_M_contig48_14000_1) or (S_promiscuus_M_contig8_18014_1 and S_promiscuus_M_contig8_18013_1) or (S_promiscuus_M_contig31_10099_1) or (S_promiscuus_M_contig98_19204_1) or (S_promiscuus_M_contig98_19202_1) or (S_promiscuus_M_contig98_19196_1) or (S_promiscuus_M_contig62_16769_1) or (S_promiscuus_M_contig98_19203_1) or (S_promiscuus_M_contig36_11062_1) or (S_promiscuus_M_contig45_13677_1) or (S_promiscuus_M_contig2_5361_1) or (S_promiscuus_M_contig56_15666_1) or (S_promiscuus_M_contig4_12610_1) or (S_promiscuus_M_contig3_9545_1) or (S_promiscuus_M_contig5_14298_1).

NADH to cytochrome bd oxidase electron transfer I
- NADH [cytosol] + a ubiquinone [cytosol] + 5 H+ [cytosol] ⇌ 4 H+ [extracellular] + NAD+ [cytosol] + a ubiquinol [cytosol]. NADH dehydrogenase (ubiquinone-8 ), encoded by (S_promiscuus_M_contig8_18013_1) or (S_promiscuus_M_contig8_18233_1) or (S_promiscuus_M_contig28_8150_1) or (S_promiscuus_M_contig49_14249_1) or (S_promiscuus_M_contig36_11118_1) or (S_promiscuus_M_contig18_4241_1) or (S_promiscuus_M_contig26_7535_1) or (S_promiscuus_M_contig60_16656_1) or (S_promiscuus_M_contig8_18209_1) or (S_promiscuus_M_contig32_10260_1) or (S_promiscuus_M_contig23_6824_1) or (S_promiscuus_M_contig18_4303_1) or (S_promiscuus_M_contig29_8497_1) or (S_promiscuus_M_contig19_4537_1) or (S_promiscuus_M_contig8_17840_1) or (S_promiscuus_M_contig19_4369_1) or (S_promiscuus_M_contig10_1183_1) or (S_promiscuus_M_contig9_19069_1) or (S_promiscuus_M_contig39_11824_1) or (S_promiscuus_M_contig3_9022_1) or (S_promiscuus_M_contig29_8497_1 and S_promiscuus_M_contig36_11062_1 and S_promiscuus_M_contig9_19069_1) or (S_promiscuus_M_contig98_19200_1) or (S_promiscuus_M_contig7_17505_1) or (S_promiscuus_M_contig48_14000_1) or (S_promiscuus_M_contig8_18014_1 and S_promiscuus_M_contig8_18013_1) or (S_promiscuus_M_contig31_10099_1) or (S_promiscuus_M_contig98_19204_1) or (S_promiscuus_M_contig98_19202_1) or (S_promiscuus_M_contig98_19196_1) or (S_promiscuus_M_contig62_16769_1) or (S_promiscuus_M_contig98_19203_1) or (S_promiscuus_M_contig36_11062_1) or (S_promiscuus_M_contig45_13677_1) or (S_promiscuus_M_contig2_5361_1) or (S_promiscuus_M_contig56_15666_1) or (S_promiscuus_M_contig4_12610_1) or (S_promiscuus_M_contig3_9545_1) or (S_promiscuus_M_contig5_14298_1).